MapMan bin: Cell wall organisation > hemicellulose > arabinogalactan > biosynthesis
Species: Tripterygium wilfordii
Database: MapMan bin assignment (PLAZA 5.0)
Identifier: 21.2.5.1
Parent bin: Cell wall organisation > hemicellulose > arabinogalactan
Child terms with annotated genes: Cell wall organisation > hemicellulose > arabinogalactan > biosynthesis > beta-1,3-galactosyltransferase (12); Cell wall organisation > hemicellulose > arabinogalactan > biosynthesis > beta-1,6-galactosyltransferase (2); Cell wall organisation > hemicellulose > arabinogalactan > biosynthesis > beta-1,6-glucuronosyltransferase (4); Cell wall organisation > hemicellulose > arabinogalactan > biosynthesis > beta-1,3-arabinofuranosyltransferase (RAY) (1)

Cell wall organisation > hemicellulose > arabinogalactan > biosynthesis > beta-1,3-galactosyltransferase (12):
TWI12G0200, TWI34G0056, TWI36G1250, TWI38G0186, TWI38G1000, TWI38G2309, TWI38G2312, TWI38G2322, TWI56G0591, TWI60G0868, TWI75G1058, TWI81G0729

Cell wall organisation > hemicellulose > arabinogalactan > biosynthesis > beta-1,6-galactosyltransferase (2):
- TWI75G1212
- TWI31G0358

Cell wall organisation > hemicellulose > arabinogalactan > biosynthesis > beta-1,6-glucuronosyltransferase (4):
- TWI12G0676
- TWI53G1635
- TWI53G1798
- TWI56G0145

Cell wall organisation > hemicellulose > arabinogalactan > biosynthesis > beta-1,3-arabinofuranosyltransferase (RAY) (1):
TWI36G0662
